A KEGG organism pathway
Organism: Gloeothece verrucosa (Prokaryotes > Bacteria > Cyanobacteriota > Gloeothece)
Derived from the reference map by orthology, which does not show that the pathway is active here.

[Reactions]
- L-Tyrosine => L-Tyrosyl-tRNA(Tyr). ATP + L-Tyrosine + tRNA(Tyr) <=> AMP + Diphosphate + L-Tyrosyl-tRNA(Tyr) (R02918, EC 6.1.1.1). Catalysed by tyrosyl-tRNA synthetase: Cyan7822_1993.
- L-Alanine => L-Alanyl-tRNA. ATP + L-Alanine + tRNA(Ala) <=> AMP + Diphosphate + L-Alanyl-tRNA (R03038, EC 6.1.1.7). Catalysed by alanyl-tRNA synthetase: Cyan7822_2800.
- L-Arginine => L-Arginyl-tRNA(Arg). ATP + L-Arginine + tRNA(Arg) <=> AMP + Diphosphate + L-Arginyl-tRNA(Arg) (R03646, EC 6.1.1.19). Catalysed by arginyl-tRNA synthetase: Cyan7822_0443.
- L-Asparagine => L-Asparaginyl-tRNA(Asn). ATP + L-Asparagine + tRNA(Asn) <=> AMP + Diphosphate + L-Asparaginyl-tRNA(Asn) (R03648, EC 6.1.1.22). Catalysed by asparaginyl-tRNA synthetase: Cyan7822_2784.
- L-Asparaginyl-tRNA(Asn) => L-Aspartyl-tRNA(Asn). L-Asparaginyl-tRNA(Asn) + L-Glutamate + Orthophosphate + ADP <=> L-Aspartyl-tRNA(Asn) + L-Glutamine + ATP + H2O (R04212, EC 6.3.5.6). Catalysed by aspartyl-tRNA(Asn)/glutamyl-tRNA(Gln) amidotransferase subunit A: Cyan7822_0801; aspartyl-tRNA(Asn)/glutamyl-tRNA(Gln) amidotransferase subunit B: Cyan7822_4475; aspartyl-tRNA(Asn)/glutamyl-tRNA(Gln) amidotransferase subunit C: Cyan7822_4809.
- L-Cysteine => L-Cysteinyl-tRNA(Cys). ATP + L-Cysteine + tRNA(Cys) <=> AMP + Diphosphate + L-Cysteinyl-tRNA(Cys) (R03650, EC 6.1.1.16). Catalysed by cysteinyl-tRNA synthetase: Cyan7822_4527.
- Glutaminyl-tRNA => L-Glutamyl-tRNA(Gln). Glutaminyl-tRNA + L-Glutamate + Orthophosphate + ADP <=> L-Glutamyl-tRNA(Gln) + L-Glutamine + ATP + H2O (R03905, EC 6.3.5.7). Catalysed by aspartyl-tRNA(Asn)/glutamyl-tRNA(Gln) amidotransferase subunit A: Cyan7822_0801; aspartyl-tRNA(Asn)/glutamyl-tRNA(Gln) amidotransferase subunit B: Cyan7822_4475; aspartyl-tRNA(Asn)/glutamyl-tRNA(Gln) amidotransferase subunit C: Cyan7822_4809.
- Glycine => Glycyl-tRNA(Gly). ATP + Glycine + tRNA(Gly) <=> AMP + Diphosphate + Glycyl-tRNA(Gly) (R03654, EC 6.1.1.14). Catalysed by glycyl-tRNA synthetase alpha chain: Cyan7822_4739; glycyl-tRNA synthetase beta chain: Cyan7822_3715.
- L-Histidine => L-Histidyl-tRNA(His). ATP + L-Histidine + tRNA(His) <=> AMP + Diphosphate + L-Histidyl-tRNA(His) (R03655, EC 6.1.1.21). Catalysed by histidyl-tRNA synthetase: Cyan7822_2305.
- L-Isoleucine => L-Isoleucyl-tRNA(Ile). ATP + L-Isoleucine + tRNA(Ile) <=> AMP + Diphosphate + L-Isoleucyl-tRNA(Ile) (R03656, EC 6.1.1.5). Catalysed by isoleucyl-tRNA synthetase: Cyan7822_3220.
- L-Leucine => L-Leucyl-tRNA. ATP + L-Leucine + tRNA(Leu) <=> AMP + Diphosphate + L-Leucyl-tRNA (R03657, EC 6.1.1.4). Catalysed by leucyl-tRNA synthetase: Cyan7822_5283.
- L-Lysine => L-Lysyl-tRNA. ATP + L-Lysine + tRNA(Lys) <=> AMP + Diphosphate + L-Lysyl-tRNA (R03658, EC 6.1.1.6). Catalysed by lysyl-tRNA synthetase, class II: Cyan7822_3320.
- L-Methionine => L-Methionyl-tRNA. ATP + L-Methionine + tRNA(Met) <=> AMP + Diphosphate + L-Methionyl-tRNA (R03659, EC 6.1.1.10). Catalysed by methionyl-tRNA synthetase: Cyan7822_1344.
- L-Methionyl-tRNA + 10-Formyltetrahydrofolate <=> Tetrahydrofolate + N-Formylmethionyl-tRNA (R03940, EC 2.1.2.9). Catalysed by methionyl-tRNA formyltransferase: Cyan7822_2786.
- L-Phenylalanine => L-Phenylalanyl-tRNA(Phe). ATP + L-Phenylalanine + tRNA(Phe) <=> AMP + Diphosphate + L-Phenylalanyl-tRNA(Phe) (R03660, EC 6.1.1.20). Catalysed by phenylalanyl-tRNA synthetase alpha chain: Cyan7822_1960; phenylalanyl-tRNA synthetase beta chain: Cyan7822_2090.
- L-Proline => L-Prolyl-tRNA(Pro). ATP + L-Proline + tRNA(Pro) <=> AMP + Diphosphate + L-Prolyl-tRNA(Pro) (R03661, EC 6.1.1.15). Catalysed by prolyl-tRNA synthetase: Cyan7822_4536.
- L-Serine => L-Seryl-tRNA(Ser). ATP + L-Serine + tRNA(Ser) <=> AMP + Diphosphate + L-Seryl-tRNA(Ser) (R03662, EC 6.1.1.11). Catalysed by seryl-tRNA synthetase: Cyan7822_1678.
- L-Threonine => L-Threonyl-tRNA(Thr). ATP + L-Threonine + tRNA(Thr) <=> AMP + Diphosphate + L-Threonyl-tRNA(Thr) (R03663, EC 6.1.1.3). Catalysed by threonyl-tRNA synthetase: Cyan7822_0073.
- L-Tryptophan => L-Tryptophanyl-tRNA(Trp). ATP + L-Tryptophan + tRNA(Trp) <=> AMP + Diphosphate + L-Tryptophanyl-tRNA(Trp) (R03664, EC 6.1.1.2). Catalysed by tryptophanyl-tRNA synthetase: Cyan7822_3578.
- L-Valine => L-Valyl-tRNA(Val). ATP + L-Valine + tRNA(Val) <=> AMP + Diphosphate + L-Valyl-tRNA(Val) (R03665, EC 6.1.1.9). Catalysed by valyl-tRNA synthetase: Cyan7822_0806.
- L-Aspartate => L-Aspartyl-tRNA(Asp). tRNA(Asp) + L-Aspartate + ATP <=> L-Aspartyl-tRNA(Asp) + Diphosphate + AMP (R05577, EC 6.1.1.12). Catalysed by aspartyl-tRNA synthetase: Cyan7822_0140.
- L-Glutamate => L-Glutamyl-tRNA(Glu). tRNA(Glu) + L-Glutamate + ATP <=> L-Glutamyl-tRNA(Glu) + Diphosphate + AMP (R05578, EC 6.1.1.17). Catalysed by glutamyl-tRNA synthetase: Cyan7822_1844.
- L-Serine => L-Seryl-tRNA(Sec). ATP + L-Serine + tRNA(Sec) <=> AMP + Diphosphate + L-Seryl-tRNA(Sec) (R08218, EC 6.1.1.11). Catalysed by seryl-tRNA synthetase: Cyan7822_1678.

[Other genes on the map]
- Cyan7822_R0058: tRNA-Ala [K14218]
- Cyan7822_R0006: tRNA-Ala [K14218]
- Cyan7822_R0045: tRNA-Ala [K14218]
- Cyan7822_R0046: tRNA-Arg [K14219]
- Cyan7822_R0051: tRNA-Arg [K14219]
- Cyan7822_R0005: tRNA-Arg [K14219]
- Cyan7822_R0002: tRNA-Arg [K14219]
- Cyan7822_R0026: tRNA-Asn [K14220]
- Cyan7822_R0015: tRNA-Asp [K14221]
- Cyan7822_R0052: tRNA-Cys [K14222]
- Cyan7822_R0018: tRNA-Gln [K14223]
- Cyan7822_R0060: tRNA-Glu [K14224]
- Cyan7822_R0028: tRNA-Gly [K14225]
- Cyan7822_R0043: tRNA-Gly [K14225]
- Cyan7822_R0059: tRNA-Gly [K14225]
- Cyan7822_R0020: tRNA-His [K14226]
- Cyan7822_R0024: tRNA-Ile [K14227]
- Cyan7822_R0048: tRNA-Ile [K14227]
- Cyan7822_R0040: tRNA-Ile [K14227]
- Cyan7822_R0029: tRNA-Leu [K14228]
- Cyan7822_R0031: tRNA-Leu [K14228]
- Cyan7822_R0017: tRNA-Leu [K14228]
- Cyan7822_R0053: tRNA-Leu [K14228]
- Cyan7822_R0003: tRNA-Leu [K14228]
- Cyan7822_R0008: tRNA-Lys [K14229]
- Cyan7822_R0055: tRNA-Lys [K14229]
- Cyan7822_R0012: tRNA-Met [K14230]
- Cyan7822_R0009: tRNA-Met [K14230]
- Cyan7822_R0027: tRNA-Met [K14230]
- Cyan7822_R0019: tRNA-Phe [K14231]
- Cyan7822_R0036: tRNA-Pro [K14232]
- Cyan7822_R0007: tRNA-Pro [K14232]
- Cyan7822_R0044: tRNA-Pro [K14232]
- Cyan7822_R0035: tRNA-Ser [K14233]
- Cyan7822_R0057: tRNA-Ser [K14233]
- Cyan7822_R0030: tRNA-Ser [K14233]
- Cyan7822_R0016: tRNA-Ser [K14233]
- Cyan7822_R0038: tRNA-Thr [K14234]
- Cyan7822_R0014: tRNA-Thr [K14234]
- Cyan7822_R0021: tRNA-Thr [K14234]
- Cyan7822_R0034: tRNA-Trp [K14235]
- Cyan7822_R0013: tRNA-Tyr [K14236]
- Cyan7822_R0033: tRNA-Tyr [K14236]
- Cyan7822_R0037: tRNA-Val [K14237]
- Cyan7822_R0056: tRNA-Val [K14237]
- Cyan7822_R0032: tRNA-Val [K14237]

Name of this pathway: Aminoacyl-tRNA biosynthesis - Gloeothece verrucosa
KEGG pathway cyj00970
Class: Genetic Information Processing > Translation
